Pathway: Riboflavin metabolism - Ottowia sp. oral taxon 894
KEGG pathway oto00740
Organism: Ottowia sp. oral taxon 894 (Prokaryotes > Bacteria > Betaproteobacteria > Ottowia)
The steps and any description are KEGG's general ones. This genome's genes are matched to them by orthology.
Class: Metabolism > Metabolism of cofactors and vitamins

## Riboflavin biosynthesis, plants and bacteria, GTP => riboflavin/FMN/FAD (module M00125, partly present)
Step 1: GTP => 2,5-Diamino-6-(5-phospho-D-ribosylamino)pyrimidin-4(3H)-one. GTP + 4 H2O <=> Formate + 2,5-Diamino-6-(5-phospho-D-ribosylamino)pyrimidin-4(3H)-one + 2 Orthophosphate (R00425, EC 3.5.4.25). Catalysed by 3,4-dihydroxy 2-butanone 4-phosphate synthase / GTP cyclohydrolase II: ADJ79_08520.
Step 2: 2,5-Diamino-6-(5-phospho-D-ribosylamino)pyrimidin-4(3H)-one => 5-Amino-6-(5'-phosphoribosylamino)uracil. 2,5-Diamino-6-(5-phospho-D-ribosylamino)pyrimidin-4(3H)-one + H2O <=> 5-Amino-6-(5'-phosphoribosylamino)uracil + Ammonia (R03459, EC 3.5.4.26). Catalysed by diaminohydroxyphosphoribosylaminopyrimidine deaminase / 5-amino-6-(5-phosphoribosylamino)uracil reductase: ADJ79_00645.
Step 3: 5-Amino-6-(5'-phosphoribosylamino)uracil => 5-Amino-6-(5'-phospho-D-ribitylamino)uracil. 5-Amino-6-(5'-phospho-D-ribitylamino)uracil + NADP+ <=> 5-Amino-6-(5'-phosphoribosylamino)uracil + NADPH + H+ (R03458, EC 1.1.1.193). Catalysed by diaminohydroxyphosphoribosylaminopyrimidine deaminase / 5-amino-6-(5-phosphoribosylamino)uracil reductase: ADJ79_00645.
Step 4: 5-Amino-6-(5'-phospho-D-ribitylamino)uracil => 5-Amino-6-(1-D-ribitylamino)uracil. Reaction R07280. No gene is listed for this step.
Step 5: New starting compound: D-Ribulose 5-phosphate => L-3,4-Dihydroxybutan-2-one 4-phosphate. D-Ribulose 5-phosphate <=> L-3,4-Dihydroxybutan-2-one 4-phosphate + Formate (R07281, EC 4.1.99.12). Catalysed by 3,4-dihydroxy 2-butanone 4-phosphate synthase / GTP cyclohydrolase II: ADJ79_08520.
Step 6: 5-Amino-6-(1-D-ribitylamino)uracil + L-3,4-Dihydroxybutan-2-one 4-phosphate => 6,7-Dimethyl-8-(D-ribityl)lumazine. 5-Amino-6-(1-D-ribitylamino)uracil + L-3,4-Dihydroxybutan-2-one 4-phosphate <=> 6,7-Dimethyl-8-(D-ribityl)lumazine + 2 H2O + Orthophosphate (R04457, EC 2.5.1.78). Catalysed by 6,7-dimethyl-8-ribityllumazine synthase: ADJ79_08525.
Step 7: 6,7-Dimethyl-8-(D-ribityl)lumazine => Riboflavin. 2 6,7-Dimethyl-8-(D-ribityl)lumazine <=> Riboflavin + 5-Amino-6-(1-D-ribitylamino)uracil (R00066, EC 2.5.1.9). Catalysed by riboflavin synthase: ADJ79_08595.
Step 8: Riboflavin => FMN. ATP + Riboflavin <=> ADP + FMN (R00549, EC 2.7.1.26). Catalysed by riboflavin kinase / FMN adenylyltransferase: ADJ79_03705.
Step 9: FMN => FAD. ATP + FMN <=> Diphosphate + FAD (R00161, EC 2.7.7.2). Catalysed by riboflavin kinase / FMN adenylyltransferase: ADJ79_03705.

## Further reactions
Dimethylallyl phosphate + Reduced FMN => Prenylated FMNH2. Dimethylallyl phosphate + Reduced FMN <=> Prenylated FMNH2 + Orthophosphate (R11225, EC 2.5.1.129). Catalysed by flavin prenyltransferase: ADJ79_02140.
Dimethylallyl diphosphate => Dimethylallyl phosphate. Dimethylallyl diphosphate + H2O <=> Dimethylallyl phosphate + Orthophosphate (R12896, EC 3.6.1.-). Catalysed by ADP-ribose diphosphatase: ADJ79_09645.
